Pathway: Carbohydrate digestion and absorption - Callithrix jacchus (white-tufted-ear marmoset)
KEGG pathway cjc04973
Organism: Callithrix jacchus (white-tufted-ear marmoset) (Eukaryotes > Animals > Mammals > Primates)
Projected from a reference pathway through KEGG orthologs, so not all of it need apply to this organism.
Class: Organismal Systems > Digestive system

Dietary carbohydrate in humans and omnivorous animals is a major nutrient. The carbohydrates that we ingest vary from the lactose in milk to complex carbohydrates. These carbohydrates are digested to monosaccharides, mostly glucose, galactose and fructose, prior to absorption in the small intestine. Glucose and galactose are initially transported into the enterocyte by SGLT1 located in the apical brush border membrane and then exit through the basolateral membrane by either GLUT2 or exocytosis. In a new model of intestinal glucose absorption, transport by SGLT1 induces rapid insertion and activation of GLUT2 in the brush border membrane by a PKC betaII-dependent mechanism. Moreover, trafficking of apical GLUT2 is rapidly up-regulated by glucose and artificial sweeteners, which act through T1R2 + T1R3/alpha-gustducin to activate PLC-beta2 and PKC-beta II. Fructose is transported separately by the brush border GLUT5 and then released out of the enterocyte into the blood by GLUT2.

Interactions and regulation (reference wiring, genes placed by orthology):
Key: -> activation, -| inhibition, => induced expression, =| repressed expression, --- binding, -+- dissociation, ..> indirect effect, -/- lost interaction, ... state change.
D-Fructose -> PIK3R1 group (PIK3R1, PIK3R2, PIK3R3, PIK3CB, PIK3CD, PIK3CA)
PIK3R1 group -> Phosphatidylinositol-3,4,5-trisphosphate
Phosphatidylinositol-3,4,5-trisphosphate -> AKT2/AKT3/AKT1
AKT2/AKT3/AKT1 -> SLC2A5 (indirect effect)
the complex of TAS1R2 + TAS1R3 -> GNAT3
GNAT3 -> PLCB2 group (PLCB2, PLCB3, PLCB1, PLCB4)
PLCB2 group -> Diacylglycerol
Diacylglycerol -> PRKCB
PRKCB -> SLC2A2 (indirect effect)

Genes:
HKDC1 (100385141): hexokinase HKDC1 isoform X1 [K00844; EC 2.7.1.1]
HK2 (100396473): hexokinase-2 [K00844; EC 2.7.1.1]
100404624: LOW QUALITY PROTEIN: hexokinase-1-like [K00844; EC 2.7.1.1]
HK1 (100413117): hexokinase-1 isoform X1 [K00844; EC 2.7.1.1]
HK3 (100415061): hexokinase-3 isoform X1 [K00844; EC 2.7.1.1]
PIK3CB (100391655): phosphatidylinositol 4,5-bisphosphate 3-kinase catalytic subunit beta isoform isoform X2 [K00922; EC 2.7.1.153]
PIK3CD (100398849): phosphatidylinositol 4,5-bisphosphate 3-kinase catalytic subunit delta isoform isoform X1 [K00922; EC 2.7.1.153]
PIK3CA (100403494): phosphatidylinositol 4,5-bisphosphate 3-kinase catalytic subunit alpha isoform [K00922; EC 2.7.1.153]
G6PC3 (100400025): glucose-6-phosphatase 3 isoform X2 [K01084; EC 3.1.3.9]
G6PC2 (100400291): glucose-6-phosphatase 2 [K01084; EC 3.1.3.9]
G6PC1 (100415213): glucose-6-phosphatase catalytic subunit 1 isoform X1 [K01084; EC 3.1.3.9]
100393797: pancreatic alpha-amylase [K01176; EC 3.2.1.1]
100394153: pancreatic alpha-amylase [K01176; EC 3.2.1.1]
SI (100410281): sucrase-isomaltase, intestinal [K01203; EC 3.2.1.48, 3.2.1.10]
LCT (100408648): lactase/phlorizin hydrolase [K01229; EC 3.2.1.108, 3.2.1.62]
FXYD2 (103796045): sodium/potassium-transporting ATPase subunit gamma isoform X1 [K01538]
ATP1A1 (100393318): sodium/potassium-transporting ATPase subunit alpha-1 [K01539; EC 7.2.2.13]
ATP1A2 (100402438): sodium/potassium-transporting ATPase subunit alpha-2 [K01539; EC 7.2.2.13]
100403160: sodium\/potassium-transporting ATPase subunit alpha-4 isoform X1 [K01539; EC 7.2.2.13]
ATP1A3 (100410682): sodium/potassium-transporting ATPase subunit alpha-3 isoform X1 [K01539; EC 7.2.2.13]
ATP1B2 (100392174): sodium/potassium-transporting ATPase subunit beta-2 isoform X1 [K01540]
ATP1B3 (100412553): sodium/potassium-transporting ATPase subunit beta-3 [K01540]
ATP1B1 (100414358): sodium/potassium-transporting ATPase subunit beta-1 [K01540]
ATP1B4 (103794919): protein ATP1B4 isoform X3 [K01540]
PIK3R1 (100392639): phosphatidylinositol 3-kinase regulatory subunit alpha isoform X2 [K02649]
PIK3R2 (100406689): phosphatidylinositol 3-kinase regulatory subunit beta [K02649]
PIK3R3 (100414659): phosphatidylinositol 3-kinase regulatory subunit gamma isoform X2 [K02649]
AKT2 (100388080): RAC-beta serine/threonine-protein kinase isoform X1 [K04456; EC 2.7.11.1]
AKT3 (100399039): RAC-gamma serine/threonine-protein kinase isoform X6 [K04456; EC 2.7.11.1]
AKT1 (100404447): RAC-alpha serine/threonine-protein kinase isoform X1 [K04456; EC 2.7.11.1]
TAS1R2 (100386065): taste receptor type 1 member 2 [K04625]
TAS1R3 (100388211): taste receptor type 1 member 3 [K04626]
CACNA1D (100397940): voltage-dependent L-type calcium channel subunit alpha-1D isoform X11 [K04851]
PLCB2 (100386921): 1-phosphatidylinositol 4,5-bisphosphate phosphodiesterase beta-2 isoform X1 [K05858; EC 3.1.4.11]
PLCB3 (100400803): 1-phosphatidylinositol 4,5-bisphosphate phosphodiesterase beta-3 isoform X1 [K05858; EC 3.1.4.11]
PLCB1 (100409716): 1-phosphatidylinositol 4,5-bisphosphate phosphodiesterase beta-1 isoform X1 [K05858; EC 3.1.4.11]
PLCB4 (100410075): 1-phosphatidylinositol 4,5-bisphosphate phosphodiesterase beta-4 isoform X3 [K05858; EC 3.1.4.11]
SLC2A2 (100397713): solute carrier family 2, facilitated glucose transporter member 2 isoform X1 [K07593]
SLC2A5 (100385463): MFS transporter, SP family, solute carrier family 2 (facilitated glucose/fructose transporter), member 5 [K08143]
SLC37A4 (100411680): MFS transporter, OPA family, solute carrier family 37 (glycerol-6-phosphate transporter), member 4 [K08171]
MGAM2 (100397043): putative maltase-glucoamylase-like protein FLJ16351 [K12047; EC 3.2.1.20, 3.2.1.3]
MGAM (100397416): maltase-glucoamylase isoform X1 [K12047; EC 3.2.1.20, 3.2.1.3]
SLC5A1 (100402782): sodium/glucose cotransporter 1 [K14158]
PRKCB (100410136): protein kinase C beta type isoform X1 [K19662; EC 2.7.11.13]
GNAT3 (100387752): guanine nucleotide-binding protein G(t) subunit alpha 3 [K19729]
